# Lipid metabolism > phytosterol biosynthesis > phytosterol esterification

Organism: Brassica napus
Source: MapMan bin assignment (PLAZA 5.0)

Lipid metabolism > phytosterol biosynthesis > phytosterol esterification > phospholipid:sterol acyltransferase (4):
- A10p02520
- A09p68080
- C05p02330
- C08p52520

Lipid metabolism > phytosterol biosynthesis > phytosterol esterification > acyl-CoA:cholesterol acyltransferase (34):
- A02p09690
- A02p09700
- A02p09710
- A02p09720
- A03p14090
- A03p14100
- A03p14110
- A03p14120
- A03p14130
- A03p14140
- A03p14930
- A03p14940
- A09p29930
- A10p12580
- A10p12680
- A10p12690
- A10p12700
- C02p16160
- C02p16170
- C02p16180
- C02p16190
- C02p16240
- C03p16530
- C03p16550
- C03p16560
- C03p17420
- C07p53090
- C08p38060
- C09p37870
- C09p45660
- C09p45980
- C09p46000
- C09p46010
- C09p46030

Identifier: 5.5.4
Parent bin: Lipid metabolism > phytosterol biosynthesis
Child terms with annotated genes: Lipid metabolism > phytosterol biosynthesis > phytosterol esterification > phospholipid:sterol acyltransferase (4); Lipid metabolism > phytosterol biosynthesis > phytosterol esterification > acyl-CoA:cholesterol acyltransferase (34)
